Pathway: Integrated stress response (ISR) signaling pathway - Francisella marina
KEGG pathway fmi04156
Organism: Francisella marina (Prokaryotes > Bacteria > other Gammaproteobacteria > Francisella)
Genes are placed on KEGG's reference pathway by orthology. The organism may not use every step.
Class: Cellular Processes > Cell growth and death

Genes:
  dnaK (F0R74_05185): molecular chaperone DnaK [K04043]
  groL (F0R74_06610): chaperonin GroEL [K04077; EC 5.6.1.7]
  htpG (F0R74_09735): molecular chaperone HtpG [K04079]
